Organism: Thermophagus xiamenensis. Proteins placed by automatic annotation (unreviewed entries).

Sub-pathway: L-homocysteine from S-adenosyl-L-homocysteine
Step 1 of 1: adenosylhomocysteinase (EC 3.13.2.1). Genes: ahcY (SAMN05444380_11676, A0A1I2CNZ4)
  S-adenosyl-L-homocysteine + H2O = L-homocysteine + adenosine [RHEA:21708]

Pathway: L-homocysteine biosynthesis (amino-acid biosynthesis) in Thermophagus xiamenensis.
